thiamine diphosphate biosynthesis III (Staphylococcus)

Organism: Lactococcus lactis 1064-C11
Source: Lactococcus_lactis_1064_C11_PGDB PathoLogic 1.0 (computationally predicted pathway/genome database)

Identifier: PWY-6907
Synonyms: vitamin B1 biosynthesis III; thiamin diphosphate biosynthesis III (Staphylococcus)
Pathway class: Thiamine Diphosphate Biosynthesis
Linked pathways: 4-amino-2-methyl-5-(diphosphooxymethyl)pyrimidine -> hydroxymethylpyrimidine salvage -> thiamine diphosphate salvage IV (yeast)
Evidence: computational

Steps:
1. 2-(2-carboxy-4-methylthiazol-5-yl)ethyl phosphate + 4-amino-2-methyl-5-(diphosphooxymethyl)pyrimidine + 2 H+ => thiamine phosphate + CO2 + diphosphate (EC 2.5.1.3; RXN-12610)
   enzyme: Thiamine-phosphate synthase, encoded by thiE (PPHIGDPK_01354)
2. thiamine phosphate + H2O => thiamine + phosphate (EC 3.1.3.100; RXNQT-4191)
   no enzyme is linked to this step in the database
3. thiamine + ATP => H+ + thiamine diphosphate + AMP (EC 2.7.6.2; THIAMIN-PYROPHOSPHOKINASE-RXN)
   enzyme: Thiamine pyrophosphokinase, encoded by thiN (PPHIGDPK_00118)

Genes (2): thiE, thiN
